EMBL GEMs Helicobacter cetorum MIT 99 5656: genome-scale metabolic model of Helicobacter cetorum MIT 99 5656
Built automatically with CarveMe from the RefSeq genome (Machado et al. 2018, PMID 30192979).

The model has 796 reactions, 695 metabolites and 368 genes. Metabolites by compartment: cytosol 500, periplasm 99, extracellular space 96.
The model file names no subsystems; reactions are grouped by the subsystem or pathway that their identifiers have in BiGG, VMH, KEGG or MetaCyc, so a group may be only a fragment of its pathway.

Subsystems (reactions, genes):
- Exchange and demand reactions: 95, 0
- Cofactor and Prosthetic Group Biosynthesis: 76, 59
- Transport, Inner Membrane: 58, 15
- Glycerophospholipid metabolism: 51, 4
- Nucleotide Salvage Pathway: 50, 17
- Cell Envelope Biosynthesis: 41, 15
- Transport, Outer Membrane Porin: 41, 2
- Transport: 35, 29
- Transport, extracellular: 33, 18
- Membrane Lipid Metabolism: 31, 11
- Lipopolysaccharide Biosynthesis / Recycling: 31, 10
- Tyrosine, Tryptophan, and Phenylalanine Metabolism: 18, 16
- Inorganic Ion Transport and Metabolism: 17, 2
- Purine and Pyrimidine Biosynthesis: 16, 10
- Threonine and Lysine Metabolism: 12, 12
- Alternate Carbon Metabolism: 11, 8
- Arginine and proline metabolism: 11, 8
- Glycolysis / Gluconeogenesis: 11, 12
- Methionine Metabolism: 9, 3
- Pentose phosphate pathway: 9, 8
- Transport, Outer Membrane: 8, 2
- Valine, leucine, and isoleucine metabolism: 8, 3
- Glycine and Serine Metabolism: 8, 8
- Folate Metabolism: 7, 4
- Citric Acid Cycle: 6, 4
- Alanine and Aspartate Metabolism: 6, 5
- Respiratory chain: 6, 23
- Cysteine Metabolism: 5, 4
- Amino Acid Metabolism: 5, 4
- Nitrogen metabolism: 4, 7
- Oxidative Phosphorylation: 4, 8
- Reactions with no subsystem: 4, 2
- Pyruvate metabolism: 3, 1
- Riboflavin metabolism: 3, 3
- Murein Recycling: 3, 8
- Folate biosynthesis: 3, 2
- TCA cycle: 3, 8
- Glutamate metabolism: 3, 3
- Murein Biosynthesis: 3, 2
- Anaplerotic Reactions: 3, 3
- PHAs Metabolism: 2, 0
- Nucleotides and nucleic acids: 2, 0
- Aromatic Compound degradation: 2, 0
- Fatty acid synthesis: 2, 4
- Glycerolipid Synthesis: 2, 1
- Fatty Acid Metabolism: 2, 0
- Vitamins and Cofactor Biosynthesis: 2, 1
- Biomass and maintenance functions: 2, 2
- Respiration: 2, 1
- IMP Biosynthesis: 1, 0
- Ubiquinone Biosynthesis: 1, 0
- Phenylalanine, tyrosine and tryptophan biosynthesis: 1, 2
- Sulfur metabolism: 1, 0
- Urea cycle/amino group metabolism: 1, 1
- ROS Detoxification: 1, 1
- Nucleotide Metabolism: 1, 1
- Glycine, serine and threonine metabolism: 1, 0
- Pyrimidine metabolism: 1, 1
- UTP/CTP de novo Synthesis: 1, 1
- Fructose and mannose metabolism: 1, 1
- Wood Ljungadhl Pathway: 1, 1
- Membrane Metabolism: 1, 0
- Glyoxylate and dicarboxylate metabolism: 1, 1
- Other Amino Acid Metabolism: 1, 1
- Butanoate metabolism: 1, 2
- Energy Metabolism: 1, 0
- Polyprenyl Metabolism: 1, 1
- Nitrite metabolism: 1, 1
- Glutathione metabolism: 1, 0
- Glycolysis: 1, 4
- Histidine metabolism: 1, 1
- Amino acids and related molecules: 1, 1
- FUM transport: 1, 1
- Nucleotide interconversion: 1, 1
- Thiamine metabolism: 1, 1
- UREA CYCLE: 1, 6

Biomass reaction Biomass reaction: 0.000215957 10-Formyltetrahydrofolate + 0.497466 L-Alanine + 0.000215957 S-Adenosyl-L-methionine + 0.286451 L-Arginine + 0.233442 L-Asparagine + 0.233442 L-Aspartate + 52.4155 ATP + 0.00504062 Calcium + 0.00504062 Chloride + 0.000557809 Coenzyme A + 9.68419e-05 Co2+ + 0.129292 CTP + 0.000686609 Cu2+ + 0.0886878 L-Cysteine + 0.0253397 DATP + 0.0261638 DCTP + 0.0261638 DGTP + 0.0253397 DTTP + 0.000215957 Flavin adenine dinucleotide oxidized + 0.00650293 Fe2+ + 0.00756142 Fe3+ + 0.254849 L-Glutamine + 0.254849 L-Glutamate + 0.59329 Glycine + 0.208303 GTP + 47.0666 H2O + 0.0917461 L-Histidine + 0.281354 L-Isoleucine + 0.189029 Potassium + 0.436303 L-Leucine + 0.332324 L-Lysine + 0.148832 L-Methionine + 0.00840103 Magnesium + 0.000215957 5,10-Methylenetetrahydrofolate + 0.000669178 Mn2+ + 9.68419e-05 Menaquinol 8 + 0.00177318 Nicotinamide adenine dinucleotide + 0.000432883 Nicotinamide adenine dinucleotide phosphate + 0.179414 L-Phenylalanine + 0.214074 L-Proline + 0.000215957 Pyridoxal 5'-phosphate + 0.000215957 Riboflavin + 0.208977 L-Serine + 0.004201 Sulfate + 0.000215957 5,6,7,8-Tetrahydrofolate + 0.000215957 Thiamine diphosphate + 0.245675 L-Threonine + 0.0550478 L-Tryptophan + 0.133541 L-Tyrosine + 0.0968419 Undecaprenyl-diphospho-N-acetylmuramoyl-(N-acetylglucosamine)-L-ala-D-glu-meso-2,6-diaminopimeloyl-D-ala-D-ala + 0.139553 UTP + 0.409798 L-Valine + 0.000330231 Zinc => 52.2462 ADP + 52.2462 H+ + 52.242 Phosphate + 0.749462 Diphosphate